L-histidine degradation into L-glutamate in Pedobacter ginsenosidimutans

Class: Amino-acid degradation. Proteins placed by automatic annotation (unreviewed entries).

Sub-pathway: N-formimidoyl-L-glutamate from L-histidine
Step 1 of 3: histidine ammonia-lyase (EC 4.3.1.3). Genes: ASU31_07040 (A0A0T5VUU3)
  L-histidine = trans-urocanate + NH4(+) [RHEA:21232]
Step 2 of 3: urocanate hydratase (EC 4.2.1.49). Genes: ASU31_07035 (A0A0T5VUB6)
  4-imidazolone-5-propanoate = trans-urocanate + H2O [RHEA:13101]
Step 3 of 3: imidazolonepropionase (EC 3.5.2.7). Genes: hutI (ASU31_03695, A0A0T5VV15)
  4-imidazolone-5-propanoate + H2O = N-formimidoyl-L-glutamate [RHEA:23660]
